1-deoxy-D-xylulose 5-phosphate biosynthesis in Lactococcus protaetiae

Class: Metabolic intermediate biosynthesis. Proteins placed by automatic annotation (unreviewed entries).

Other members. Genes: FLP15_11375 (A0A514ZAQ7)
